# Atrazine degradation - Acidihalobacter ferrooxydans
KEGG pathway afy00791
Organism: Acidihalobacter ferrooxydans (Prokaryotes > Bacteria > other Gammaproteobacteria > Acidihalobacter)
The steps and any description are KEGG's general ones. This genome's genes are matched to them by orthology.
Class: Metabolism > Xenobiotics biodegradation and metabolism

[Reactions]
- Urea => CO2. Urea + H2O <=> CO2 + 2 Ammonia (R00131, EC 3.5.1.5). Catalysed by urease subunit alpha: BW247_00565; urease subunit beta: BW247_00560; urease subunit gamma: BW247_00550.
- Urea => HCO3-. Urea + 2 H2O <=> HCO3- + 2 Ammonia (R13420, EC 3.5.1.5). Catalysed by urease subunit alpha: BW247_00565; urease subunit beta: BW247_00560; urease subunit gamma: BW247_00550.
- Cyanuric acid => 1-Carboxybiuret. Cyanuric acid + H2O <=> 1-Carboxybiuret (R12332, EC 3.5.2.15). Catalysed by cyanuric acid amidohydrolase: BW247_02915, BW247_09335.
